GDP-alpha-D-mannose biosynthesis in Akanthomyces lecanii

Class: Nucleotide-sugar biosynthesis. Proteins placed by automatic annotation (unreviewed entries).

Sub-pathway: alpha-D-mannose 1-phosphate from D-fructose 6-phosphate
Step 2 of 2: phosphomannomutase (EC 5.4.2.8). Genes: LLEC1_01972 (A0A179IDB8)
  alpha-D-mannose 1-phosphate = D-mannose 6-phosphate [RHEA:11140]
